EMBL GEMs Lyngbya aestuarii BL J: genome-scale metabolic model of Lyngbya aestuarii BL J
Built automatically with CarveMe from the RefSeq genome (Machado et al. 2018, PMID 30192979).

The model has 1317 reactions, 997 metabolites and 737 genes. Metabolites by compartment: cytosol 734, periplasm 151, extracellular space 112.
The model file names no subsystems; reactions are grouped by the subsystem or pathway that their identifiers have in BiGG, VMH, KEGG or MetaCyc, so a group may be only a fragment of its pathway.

Subsystems (reactions, genes):
- Exchange and demand reactions: 115, 0
- Cofactor and Prosthetic Group Biosynthesis: 104, 92
- Glycerophospholipid metabolism: 99, 16
- Cell Envelope Biosynthesis: 99, 40
- Transport, Inner Membrane: 86, 29
- Alternate Carbon Metabolism: 75, 63
- Nucleotide Salvage Pathway: 72, 62
- Transport, Outer Membrane Porin: 54, 1
- Transport: 45, 51
- Arginine and proline metabolism: 31, 27
- Transport, extracellular: 31, 19
- Inorganic Ion Transport and Metabolism: 31, 35
- Membrane Lipid Metabolism: 28, 10
- Murein Recycling: 27, 15
- Glycolysis / Gluconeogenesis: 26, 46
- Purine and Pyrimidine Biosynthesis: 22, 23
- Tyrosine, Tryptophan, and Phenylalanine Metabolism: 19, 29
- Valine, leucine, and isoleucine metabolism: 18, 18
- Oxidative Phosphorylation: 14, 34
- Membrane Metabolism: 13, 4
- Folate Metabolism: 12, 13
- Reactions with no subsystem: 12, 10
- Pentose phosphate pathway: 12, 14
- Nitrogen metabolism: 11, 14
- Murein Biosynthesis: 11, 4
- Pyruvate metabolism: 10, 8
- Histidine metabolism: 10, 10
- Cysteine Metabolism: 9, 15
- Carbohydrates and related molecules: 9, 3
- Threonine and Lysine Metabolism: 9, 11
- Transport, Outer Membrane: 8, 2
- Amino acids and related molecules: 8, 5
- Glycine and Serine Metabolism: 8, 6
- Methionine Metabolism: 8, 9
- Citric Acid Cycle: 7, 9
- Lysine metabolism: 6, 4
- Fatty acid activation: 6, 2
- Nucleotides and nucleic acids: 5, 1
- Galactose metabolism: 5, 2
- Alanine and Aspartate Metabolism: 5, 7
- Glyoxylate and dicarboxylate metabolism: 5, 7
- Amino Acid Metabolism: 5, 3
- PHAs Metabolism: 4, 1
- Purine metabolism: 4, 2
- Methylglyoxal Metabolism: 4, 6
- Fatty Acid Metabolism: 4, 0
- Glutamate metabolism: 4, 5
- Anaplerotic Reactions: 4, 4
- 4 hydroxyphenylacetate catabolism: 3, 1
- Riboflavin metabolism: 3, 3
- Butanoate metabolism: 3, 2
- Vitamins and Cofactor Biosynthesis: 3, 3
- Pyrimidine metabolism: 3, 3
- Terpenoid backbone biosynthesis: 3, 2
- Fructose and mannose metabolism: 3, 4
- Membrane bioenergetics: 3, 1
- Central Metabolism: 3, 4
- Tyrosine metabolism: 2, 0
- Propanoate metabolism: 2, 0
- Glycerolipid metabolism: 2, 3
- Redox Metabolism: 2, 2
- Tryptophan metabolism: 2, 3
- Glycine, serine and threonine metabolism: 2, 1
- Other Amino Acid Metabolism: 2, 5
- Nucleotide Metabolism: 2, 2
- cyanophycin metabolism: 2, 2
- Folate biosynthesis: 2, 1
- Polyprenyl Metabolism: 2, 1
- Phosphate and sulfur: 2, 0
- Glyoxylate Metabolism: 2, 4
- Glutathione metabolism: 2, 2
- Putative Transporters: 2, 1
- Photosynthesis: 2, 4
- Mannitol Metabolism: 2, 1
- NAD Metabolism: 2, 1
- Biomass and maintenance functions: 2, 3
- Gluconeogenesis: 2, 2
- Respiration: 2, 2
- Carbohydrate Metabolism: 1, 0
- Thiamine metabolism: 1, 1
- IMP Biosynthesis: 1, 2
- beta-Alanine metabolism: 1, 0
- Urea cycle/amino group metabolism: 1, 1
- ATP-driven transport: 1, 0
- Alternate Carbon and Nitrogen source, Amines and Polyamines Metabolism: 1, 1
- Pyrimidine catabolism: 1, 1
- Fatty Acid Degradation: 1, 2
- Methane metabolism: 1, 2
- Hydrogen production: 1, 5
- Nitrite metabolism: 1, 1
- Glycine, serine, alanine, and threonine metabolism: 1, 1
- Energy Metabolism: 1, 0
- Citrate cycle (TCA cycle): 1, 1
- Anaplerotic Pathway: 1, 0
- Starch and sucrose metabolism: 1, 1
- Inositol phosphate metabolism: 1, 1
- 1 2 Propanediol Catabolism: 1, 0
- Nicotinate and nicotinamide metabolism: 1, 1
- Other: 1, 0
- Nitrate Reduction Pathway: 1, 0
- Photorespiration/Glyoxylate Degredation: 1, 1
- TCA cycle: 1, 3
- Calvin cycle/Pentose phosphate pathway: 1, 1
- Carbon fixation: 1, 2
- Nucleotides: 1, 1
- PEP-dependent transporter: 1, 0
- Secondary transporters: 1, 0
- Glycogen and sucrose metabolism: 1, 1
- Sulfur Cysteine and methionine metabolism: 1, 1
- Cofactor and Prosthetic Group Metabolism: 1, 5
- Aminosugar metabolism: 1, 1
- UREA CYCLE: 1, 7

Biomass reaction Biomass reaction: 0.000215957 10-Formyltetrahydrofolate + 0.497466 L-Alanine + 0.000215957 S-Adenosyl-L-methionine + 0.286451 L-Arginine + 0.233442 L-Asparagine + 0.233442 L-Aspartate + 52.4155 ATP + 0.00504062 Calcium + 0.00504062 Chloride + 0.000557809 Coenzyme A + 9.68419e-05 Co2+ + 0.129292 CTP + 0.000686609 Cu2+ + 0.0886878 L-Cysteine + 0.0253397 DATP + 0.0261638 DCTP + 0.0261638 DGTP + 0.0253397 DTTP + 0.000215957 Flavin adenine dinucleotide oxidized + 0.00650293 Fe2+ + 0.00756142 Fe3+ + 0.254849 L-Glutamine + 0.254849 L-Glutamate + 0.59329 Glycine + 0.208303 GTP + 47.0666 H2O + 0.0917461 L-Histidine + 0.281354 L-Isoleucine + 0.189029 Potassium + 0.436303 L-Leucine + 0.332324 L-Lysine + 0.148832 L-Methionine + 0.00840103 Magnesium + 0.000215957 5,10-Methylenetetrahydrofolate + 0.000669178 Mn2+ + 9.68419e-05 Menaquinol 8 + 0.00177318 Nicotinamide adenine dinucleotide + 0.000432883 Nicotinamide adenine dinucleotide phosphate + 0.179414 L-Phenylalanine + 0.214074 L-Proline + 0.000215957 Pyridoxal 5'-phosphate + 0.000215957 Riboflavin + 0.208977 L-Serine + 0.004201 Sulfate + 0.000215957 5,6,7,8-Tetrahydrofolate + 0.000215957 Thiamine diphosphate + 0.245675 L-Threonine + 0.0550478 L-Tryptophan + 0.133541 L-Tyrosine + 0.0968419 Undecaprenyl-diphospho-N-acetylmuramoyl-(N-acetylglucosamine)-L-ala-D-glu-meso-2,6-diaminopimeloyl-D-ala-D-ala + 0.139553 UTP + 0.409798 L-Valine + 0.000330231 Zinc => 52.2462 ADP + 52.2462 H+ + 52.242 Phosphate + 0.749462 Diphosphate